Organism: Rattus norvegicus (translated from human by orthology)

Regulation collected from pathway and interaction resources:
1. Binding partners, no direction known: Tubb3 [HPRD, SPIKE; PMID 16169070, 17145710]

Target: Sptssa
Identifier: Q4G019
Protein name: Serine palmitoyltransferase small subunit A